MapMan bin: RNA processing > pre-mRNA splicing > U2-type-intron-specific major spliceosome > U1 small nuclear ribonucleoprotein particle (snRNP) > accessory protein activities > pre-mRNA-processing protein (LUC7)
Species: Ananas comosus
Database: MapMan bin assignment (PLAZA 5.0)
Identifier: 16.2.1.1.5.2
Parent bin: RNA processing > pre-mRNA splicing > U2-type-intron-specific major spliceosome > U1 small nuclear ribonucleoprotein particle (snRNP) > accessory protein activities

Genes assigned to this bin (4):
LOC109715269, Aco023982, Aco007602, Aco008041
